MapMan bin: Protein modification > cysteine disulfide formation > apoplast > atypical quiescin sulfhydryl oxidase (QSOX)
Species: Beta vulgaris subsp. vulgaris
Database: MapMan bin assignment (MapMan store resource 534)
Identifier: 18.12.4.1
Parent bin: Protein modification > cysteine disulfide formation > apoplast

Genes assigned to this bin (1):
- bv6_142740_tddn
